Clusters of the STRING functional association network
Organism: Triticum urartu
Each line gives the genes, then the name.

TRIUR3_13954, TRIUR3_21189, TRIUR3_03212, TRIUR3_12521, T1MCB5_TRIUA -> Aldo-keto reductase family 4C, and Glycerol kinase activity
TRIUR3_31124, TRIUR3_15208, TRIUR3_11030, TRIUR3_27164, TRIUR3_14723, TRIUR3_17618, TRIUR3_15357, TRIUR3_10232, TRIUR3_11689, TRIUR3_32386, T1M2K9_TRIUA -> Mixed, incl. Transcription export complex 2, and Calcium-binding protein KIC/PBP1/KRP1
TRIUR3_31166, TRIUR3_05215, TRIUR3_11814, TRIUR3_19862, T1M2Y3_TRIUA, T1M831_TRIUA -> NADP-dependent oxidoreductase domain, and Aldo/keto reductase family
TRIUR3_19861, TRIUR3_01946, TRIUR3_34494, TRIUR3_14893, TRIUR3_26268, TRIUR3_25235, TRIUR3_06072, TRIUR3_25234 -> Diaminopimelate biosynthetic process, and Siderophore metabolic process
TRIUR3_27164, TRIUR3_17618, TRIUR3_10232, TRIUR3_11689, TRIUR3_32386, T1M2K9_TRIUA -> Transcription export complex 2, and Calcium-binding protein KIC/PBP1/KRP1
TRIUR3_14671, TRIUR3_05914, TRIUR3_27325, TRIUR3_24174, TRIUR3_31928, TRIUR3_04173, TRIUR3_08693, TRIUR3_15337, TRIUR3_13186, TRIUR3_32282, TRIUR3_14572, TRIUR3_14617, TRIUR3_14616, TRIUR3_18329, T1M8S0_TRIUA, T1MPI7_TRIUA -> Vitamin B6 metabolic process, and Phosphatase PHOSPHO-type
TRIUR3_14671, TRIUR3_05914, TRIUR3_27325, TRIUR3_24174, TRIUR3_31928, TRIUR3_04173, TRIUR3_08693, TRIUR3_32282, TRIUR3_14572, TRIUR3_14617, TRIUR3_14616 -> Pyridoxine metabolic process, and Phosphatase PHOSPHO-type
TRIUR3_27325, TRIUR3_24174, TRIUR3_04173, TRIUR3_32282, TRIUR3_14617, TRIUR3_14616 -> Pyridoxine metabolic process
TRIUR3_23366, TRIUR3_20756, TRIUR3_13184, TRIUR3_19413, TRIUR3_11643, TRIUR3_22559, TRIUR3_10670, TRIUR3_07469, TRIUR3_32512, TRIUR3_17596, TRIUR3_10549, TRIUR3_35237, TRIUR3_31195, TRIUR3_09545, TRIUR3_10548, TRIUR3_27879, TRIUR3_08731, TRIUR3_11679, TRIUR3_01096, TRIUR3_34532, TRIUR3_16640, TRIUR3_15049, TRIUR3_27091, TRIUR3_24279, TRIUR3_20722, T1L9Y7_TRIUA, T1LDZ3_TRIUA, T1MCH9_TRIUA, T1MDZ4_TRIUA, T1MHZ5_TRIUA, T1MUI2_TRIUA, T1MXL8_TRIUA, T1N5M1_TRIUA, T1NHG4_TRIUA, T1NQC3_TRIUA, T1NS71_TRIUA, T1NSJ8_TRIUA -> Mixed, incl. Permease family, and De novo UMP biosynthetic process
TRIUR3_23366, TRIUR3_20756, TRIUR3_13184, TRIUR3_19413, TRIUR3_11643, TRIUR3_10670, TRIUR3_07469, TRIUR3_32512, TRIUR3_17596, TRIUR3_10549, TRIUR3_35237, TRIUR3_31195, TRIUR3_09545, TRIUR3_10548, TRIUR3_27879, TRIUR3_08731, TRIUR3_01096, TRIUR3_34532, TRIUR3_16640, TRIUR3_15049, TRIUR3_24279, TRIUR3_20722, T1L9Y7_TRIUA, T1MCH9_TRIUA, T1MDZ4_TRIUA, T1MHZ5_TRIUA, T1MUI2_TRIUA, T1N5M1_TRIUA, T1NHG4_TRIUA, T1NQC3_TRIUA, T1NS71_TRIUA, T1NSJ8_TRIUA -> Mixed, incl. Permease family, and De novo UMP biosynthetic process
TRIUR3_23366, TRIUR3_20756, TRIUR3_13184, TRIUR3_19413, TRIUR3_11643, TRIUR3_10670, TRIUR3_07469, TRIUR3_32512, TRIUR3_17596, TRIUR3_10549, TRIUR3_35237, TRIUR3_09545, TRIUR3_10548, TRIUR3_27879, TRIUR3_08731, TRIUR3_34532, TRIUR3_16640, TRIUR3_15049, TRIUR3_24279, TRIUR3_20722, T1MCH9_TRIUA, T1MDZ4_TRIUA, T1MHZ5_TRIUA, T1MUI2_TRIUA, T1NHG4_TRIUA, T1NQC3_TRIUA, T1NS71_TRIUA -> Mixed, incl. De novo UMP biosynthetic process, and GPCR ligand binding
TRIUR3_23366, TRIUR3_13184, TRIUR3_19413, TRIUR3_11643, TRIUR3_10670, TRIUR3_07469, TRIUR3_17596, TRIUR3_10549, TRIUR3_35237, TRIUR3_09545, TRIUR3_10548, TRIUR3_27879, TRIUR3_15049, TRIUR3_24279, TRIUR3_20722, T1MCH9_TRIUA, T1MDZ4_TRIUA, T1MHZ5_TRIUA, T1MUI2_TRIUA, T1NHG4_TRIUA, T1NQC3_TRIUA, T1NS71_TRIUA -> Mixed, incl. De novo UMP biosynthetic process, and GPCR ligand binding
TRIUR3_13184, TRIUR3_19413, TRIUR3_11643, TRIUR3_10670, TRIUR3_07469, TRIUR3_17596, TRIUR3_10549, TRIUR3_35237, TRIUR3_09545, TRIUR3_27879, TRIUR3_20722, T1MCH9_TRIUA, T1MDZ4_TRIUA, T1MHZ5_TRIUA, T1MUI2_TRIUA, T1NQC3_TRIUA, T1NS71_TRIUA -> Mixed, incl. De novo UMP biosynthetic process, and GPCR ligand binding
TRIUR3_13184, TRIUR3_10670, TRIUR3_07469, TRIUR3_17596, TRIUR3_10549, TRIUR3_35237, TRIUR3_09545, TRIUR3_20722, T1MCH9_TRIUA, T1MDZ4_TRIUA, T1NS71_TRIUA -> De novo UMP biosynthetic process, and Uracil catabolic process
TRIUR3_10670, TRIUR3_07469, TRIUR3_35237, TRIUR3_09545, TRIUR3_20722, T1MCH9_TRIUA -> De novo UMP biosynthetic process, and Uracil catabolic process
TRIUR3_29994, TRIUR3_18968, GATB, TRIUR3_28893, TRIUR3_01161, TRIUR3_32320, GATB-2, TRIUR3_28732, TRIUR3_32300, TRIUR3_07717, TRIUR3_12772, TRIUR3_12061, TRIUR3_22973, TRIUR3_01998, TRIUR3_11611, TRIUR3_09337, GATA, TRIUR3_01092, TRIUR3_24524, TRIUR3_25121, T1LG57_TRIUA, T1LG68_TRIUA, T1LG69_TRIUA, T1LG72_TRIUA, T1LPG7_TRIUA, T1M4F0_TRIUA, T1MW91_TRIUA, T1N7I1_TRIUA, T1N9X5_TRIUA, T1NCP6_TRIUA, T1NI96_TRIUA -> Mixed, incl. Amidase activity, and Amidase signature domain
TRIUR3_29994, TRIUR3_18968, GATB, TRIUR3_28893, TRIUR3_01161, TRIUR3_32320, GATB-2, TRIUR3_28732, TRIUR3_07717, TRIUR3_12772, TRIUR3_12061, TRIUR3_22973, TRIUR3_01998, TRIUR3_11611, TRIUR3_09337, GATA, TRIUR3_24524, T1LG68_TRIUA, T1LG69_TRIUA, T1LG72_TRIUA, T1M4F0_TRIUA, T1MW91_TRIUA, T1N7I1_TRIUA, T1N9X5_TRIUA, T1NCP6_TRIUA, T1NI96_TRIUA -> Mixed, incl. Amidase, and Aspartyl/Asparaginyl-tRNA synthetase, class IIb
GATB, TRIUR3_01161, TRIUR3_32320, GATB-2, TRIUR3_28732, TRIUR3_07717, TRIUR3_12061, TRIUR3_22973, TRIUR3_11611, TRIUR3_09337, GATA, TRIUR3_24524, T1LG68_TRIUA, T1N7I1_TRIUA, T1N9X5_TRIUA -> Amidase signature domain, and Aspartyl/Asparaginyl-tRNA synthetase, class IIb
GATB, TRIUR3_01161, TRIUR3_32320, GATB-2, TRIUR3_28732, TRIUR3_12061, TRIUR3_22973, TRIUR3_11611, GATA, T1LG68_TRIUA -> Aspartyl/Asparaginyl-tRNA synthetase, class IIb, and glutamyl-tRNA(Gln) amidotransferase complex
GATB, TRIUR3_01161, TRIUR3_32320, TRIUR3_28732, TRIUR3_22973 -> aspartyl-tRNA aminoacylation, and GatB domain
TRIUR3_18968, TRIUR3_28893, TRIUR3_12772, TRIUR3_01998, T1LG69_TRIUA, T1LG72_TRIUA, T1M4F0_TRIUA, T1MW91_TRIUA, T1NCP6_TRIUA, T1NI96_TRIUA -> Amidase activity, and Metabolite repair
TRIUR3_18968, TRIUR3_01998, T1LG69_TRIUA, T1M4F0_TRIUA, T1NI96_TRIUA -> Amidase activity
TRIUR3_02799, TRIUR3_07676, TRIUR3_28466, TRIUR3_22170, TRIUR3_23948, TRIUR3_07246, TRIUR3_18876, TRIUR3_24054, TRIUR3_00655, TRIUR3_12020, TRIUR3_26744, TRIUR3_27629, TRIUR3_09438, TRIUR3_27712, TRIUR3_21120, TRIUR3_11268, TRIUR3_32401, TRIUR3_09617, TRIUR3_12515, TRIUR3_15011, TRIUR3_01097, TRIUR3_11269, T1LB03_TRIUA, T1LIP3_TRIUA, T1LNQ2_TRIUA, T1LYJ4_TRIUA, T1MB50_TRIUA, T1MPY8_TRIUA, T1MXY4_TRIUA, T1NUD0_TRIUA, T1NVI1_TRIUA -> Mixed, incl. Polyamine metabolic process, and Copper amine oxidase
TRIUR3_07676, TRIUR3_28466, TRIUR3_22170, TRIUR3_23948, TRIUR3_07246, TRIUR3_18876, TRIUR3_24054, TRIUR3_00655, TRIUR3_12020, TRIUR3_26744, TRIUR3_27629, TRIUR3_09438, TRIUR3_27712, TRIUR3_21120, TRIUR3_11268, TRIUR3_32401, TRIUR3_09617, TRIUR3_12515, TRIUR3_15011, TRIUR3_11269, T1LIP3_TRIUA, T1LNQ2_TRIUA, T1LYJ4_TRIUA, T1MB50_TRIUA, T1MPY8_TRIUA, T1NUD0_TRIUA -> Polyamine metabolic process, and Copper amine oxidase
TRIUR3_07676, TRIUR3_28466, TRIUR3_22170, TRIUR3_23948, TRIUR3_07246, TRIUR3_18876, TRIUR3_24054, TRIUR3_12020, TRIUR3_26744, TRIUR3_09438, TRIUR3_11268, TRIUR3_32401, TRIUR3_12515, TRIUR3_15011, TRIUR3_11269, T1MB50_TRIUA, T1NUD0_TRIUA -> Polyamine metabolic process, and Copper amine oxidase
TRIUR3_28466, TRIUR3_23948, TRIUR3_18876, TRIUR3_24054, TRIUR3_12020, TRIUR3_26744, TRIUR3_09438, TRIUR3_11268, TRIUR3_12515, TRIUR3_15011, TRIUR3_11269 -> Spermine metabolic process, and Copper amine oxidase
TRIUR3_23948, TRIUR3_18876, TRIUR3_24054, TRIUR3_12020, TRIUR3_26744, TRIUR3_11268 -> Spermidine synthase activity, and Flavin amine oxidase
TRIUR3_00655, TRIUR3_27629, TRIUR3_27712, TRIUR3_09617, T1LIP3_TRIUA, T1MPY8_TRIUA -> Nitrilase activity, and Acetamidase/Formamidase family
TRIUR3_35036, TRIUR3_25914, TRIUR3_16318, TRIUR3_33972, TRIUR3_24131, TRIUR3_24130, TRIUR3_10769, TRIUR3_20896, TRIUR3_04264, T1M8W4_TRIUA, T1MJ59_TRIUA -> Glycosyltransferase 34, and Mitochondrial L-ornithine transmembrane transport
TRIUR3_35036, TRIUR3_33972, TRIUR3_24130, TRIUR3_10769, TRIUR3_04264, T1MJ59_TRIUA -> Glycosyltransferase 34, and Mitochondrial L-ornithine transmembrane transport
T1LIK8_TRIUA, T1LJT6_TRIUA, T1MAH6_TRIUA, T1MBE7_TRIUA, T1MJE7_TRIUA, T1NS50_TRIUA -> Methyladenine glycosylase
TRIUR3_35267, TRIUR3_22620, TRIUR3_24872, TRIUR3_08022, TRIUR3_23235, T1N7N0_TRIUA -> Permease for cytosine/purines, uracil, thiamine, allantoin, and Nucleobase cation symporter 2 family
TRIUR3_02664, TRIUR3_29426, TRIUR3_02068, TRIUR3_26670, T1M064_TRIUA, T1MT26_TRIUA -> YGGT family, and Alanine racemase, N-terminal domain
TRIUR3_04996, TRIUR3_04717, TRIUR3_05408, TRIUR3_10940, TRIUR3_10896, TRIUR3_33367, TRIUR3_04998, TRIUR3_05842, TRIUR3_08941, TRIUR3_21251, TRIUR3_30796, TRIUR3_16474, TRIUR3_29084, TRIUR3_17185, TRIUR3_35013, TRIUR3_09919, TRIUR3_21081, TRIUR3_32697, TRIUR3_24874, TRIUR3_14238, TRIUR3_15618, TRIUR3_23784, TRIUR3_22510, TRIUR3_19923, TRIUR3_34959, TRIUR3_09801, TRIUR3_25950, TRIUR3_18068, TRIUR3_14293, TRIUR3_05399, TRIUR3_18593, TRIUR3_23600, TRIUR3_07224, TRIUR3_13579, TRIUR3_16271, T1LJQ9_TRIUA, T1LTI0_TRIUA, T1LTN1_TRIUA, T1MKG3_TRIUA, T1MRD5_TRIUA, T1NB72_TRIUA, T1NBQ5_TRIUA, T1NJM7_TRIUA, T1NQ08_TRIUA -> Mixed, incl. Prenyltransferase activity, and Intramolecular lyase activity
TRIUR3_04717, TRIUR3_05408, TRIUR3_10940, TRIUR3_10896, TRIUR3_33367, TRIUR3_04998, TRIUR3_05842, TRIUR3_21251, TRIUR3_30796, TRIUR3_16474, TRIUR3_29084, TRIUR3_17185, TRIUR3_35013, TRIUR3_09919, TRIUR3_21081, TRIUR3_24874, TRIUR3_14238, TRIUR3_15618, TRIUR3_23784, TRIUR3_22510, TRIUR3_19923, TRIUR3_34959, TRIUR3_09801, TRIUR3_25950, TRIUR3_18068, TRIUR3_14293, TRIUR3_05399, TRIUR3_18593, TRIUR3_07224, TRIUR3_16271, T1LJQ9_TRIUA, T1LTI0_TRIUA, T1LTN1_TRIUA, T1MKG3_TRIUA, T1MRD5_TRIUA, T1NB72_TRIUA, T1NBQ5_TRIUA -> Mixed, incl. Prenyltransferase activity, and Isopentenyl diphosphate metabolic process
TRIUR3_04717, TRIUR3_05408, TRIUR3_10896, TRIUR3_33367, TRIUR3_04998, TRIUR3_21251, TRIUR3_30796, TRIUR3_16474, TRIUR3_29084, TRIUR3_17185, TRIUR3_35013, TRIUR3_09919, TRIUR3_24874, TRIUR3_14238, TRIUR3_15618, TRIUR3_23784, TRIUR3_22510, TRIUR3_19923, TRIUR3_34959, TRIUR3_09801, TRIUR3_25950, TRIUR3_18068, TRIUR3_05399, TRIUR3_18593, TRIUR3_07224, TRIUR3_16271, T1LTI0_TRIUA, T1LTN1_TRIUA, T1MKG3_TRIUA, T1NB72_TRIUA, T1NBQ5_TRIUA -> Prenyltransferase activity, and Isopentenyl diphosphate metabolic process
TRIUR3_04717, TRIUR3_05408, TRIUR3_10896, TRIUR3_33367, TRIUR3_04998, TRIUR3_21251, TRIUR3_16474, TRIUR3_29084, TRIUR3_17185, TRIUR3_35013, TRIUR3_09919, TRIUR3_24874, TRIUR3_14238, TRIUR3_22510, TRIUR3_19923, TRIUR3_09801, TRIUR3_18068, TRIUR3_05399, TRIUR3_18593, TRIUR3_07224, TRIUR3_16271, T1LTI0_TRIUA, T1LTN1_TRIUA, T1MKG3_TRIUA, T1NB72_TRIUA, T1NBQ5_TRIUA -> Mixed, incl. Prenyltransferase activity, and Diphosphomevalonate decarboxylase activity
TRIUR3_05408, TRIUR3_16474, TRIUR3_29084, TRIUR3_17185, TRIUR3_35013, TRIUR3_09919, TRIUR3_24874, TRIUR3_22510, TRIUR3_05399, T1LTI0_TRIUA, T1LTN1_TRIUA, T1MKG3_TRIUA -> Mixed, incl. Geranyl diphosphate metabolic process, and Isopentenyl-diphosphate delta-isomerase, type 1
TRIUR3_05408, TRIUR3_35013, TRIUR3_09919, TRIUR3_22510, TRIUR3_05399 -> Isopentenyl-diphosphate delta-isomerase, type 1, and Farnesyl pyrophosphate synthase-like
TRIUR3_16474, TRIUR3_29084, TRIUR3_17185, TRIUR3_24874, T1MKG3_TRIUA -> Polyprenol biosynthetic process, and Polyprenyl synthetase
